A KEGG organism pathway
Organism: Sulfurimonas sp. CVO (Prokaryotes > Bacteria > Campylobacterota > Sulfurimonas)
Projected from a reference pathway through KEGG orthologs, so not all of it need apply to this organism.

## Reactions
* 1-Acyl-sn-glycerol 3-phosphate => Phosphatidate. Phosphatidate + CoA <=> 1-Acyl-sn-glycerol 3-phosphate + Acyl-CoA (R02241, EC 2.3.1.51). Catalysed by 1-acyl-sn-glycerol-3-phosphate acyltransferase: CVO_07335.
* Acyl phosphate + sn-Glycerol 3-phosphate => 1-Acyl-sn-glycerol 3-phosphate. Acyl phosphate + sn-Glycerol 3-phosphate <=> 1-Acyl-sn-glycerol 3-phosphate + Orthophosphate (R12241, EC 2.3.1.275). Catalysed by acyl phosphate:glycerol-3-phosphate acyltransferase: plsY (CVO_06565).
* 1,2-Diacyl-sn-glycerol => Phosphatidate. ATP + 1,2-Diacyl-sn-glycerol <=> ADP + Phosphatidate (R02240, EC 2.7.1.107). Catalysed by diacylglycerol kinase (ATP): CVO_06905, CVO_08210.
* Acyl-[acyl-carrier protein] => Acyl phosphate. Acyl-[acyl-carrier protein] + Orthophosphate <=> Acyl phosphate + Acyl-carrier protein (R12240, EC 2.3.1.274). Catalysed by phosphate acyltransferase: plsX (CVO_01475).

Name of this pathway: Glycerolipid metabolism - Sulfurimonas sp. CVO
KEGG pathway sulc00561
Class: Metabolism > Lipid metabolism
